Organism: Acanthaster planci. Proteins placed by automatic annotation (unreviewed entries).

Member: ribonucleoside-diphosphate reductase (EC 1.17.4.1). Genes: LOC110976922 (A0A8B7Y206)
  a 2'-deoxyribonucleoside 5'-diphosphate + [thioredoxin]-disulfide + H2O = a ribonucleoside 5'-diphosphate + [thioredoxin]-dithiol [RHEA:23252]

Pathway: DNA replication (genetic information processing) in Acanthaster planci.
